AGORA2 Lactobacillus algidus CMTALT10: Fatty acid synthesis
Organism: Lactobacillus algidus CMTALT10
76 reactions and 2 genes.
Reactions are grouped by the subsystem they have in other AGORA2 strains.

- H+ + Malonyl-[acyl-carrier protein] + Octanoyl-ACP (n-C8:0ACP) => 3-Oxodecanoyl-[acyl-carrier protein] + acyl carrier protein + CO2 in the cytoplasm. 3-oxoacyl-[acyl-carrier-protein] synthase (n-C10:0) (EC 2.3.1.41), encoded by LALCM10_RS05990 and unknown gene.
- 3-Oxodecanoyl-[acyl-carrier protein] + H+ + NADPH <=> (R)-3-Hydroxydecanoyl-[acyl-carrier protein] + NADP+ in the cytoplasm. 3-oxoacyl-[acyl-carrier-protein] reductase (n-C10:0) (EC 1.1.1.100), encoded by LALCM10_RS07350.
- 10-methyl-undecanoyl-ACP + H+ + Malonyl-[acyl-carrier protein] => 12-methyl-3-oxo-tridecanoyl-ACP + acyl carrier protein + CO2 in the cytoplasm. 10-methyl-undecanoyl-ACPmalonyl-[acyl-carrier-protein] C-acyltransferase (decarboxylating) (EC 2.3.1.41), encoded by unknown gene and LALCM10_RS05990.
- 12-methyl-3-oxo-tridecanoyl-ACP + H+ + NADPH <=> 12-methyl-3-hydroxy-tridecanoyl-ACP + NADP+ in the cytoplasm. 12-methyl-3-oxo-tridecanoyl-ACPNADP+ oxidoreductase (EC 1.1.1.100), encoded by LALCM10_RS07350.
- Decanoyl-ACP (n-C10:0ACP) + H+ + Malonyl-[acyl-carrier protein] => 3-Oxododecanoyl-[acyl-carrier protein] + acyl carrier protein + CO2 in the cytoplasm. 3-oxoacyl-[acyl-carrier-protein] synthase (n-C12:0) (EC 2.3.1.41), encoded by unknown gene and LALCM10_RS05990.
- 3-Oxododecanoyl-[acyl-carrier protein] + H+ + NADPH <=> (R)-3-Hydroxydodecanoyl-[acyl-carrier protein] + NADP+ in the cytoplasm. 3-oxoacyl-[acyl-carrier-protein] reductase (n-C12:0) (EC 1.1.1.100), encoded by LALCM10_RS07350.
- 12-methyl-tridecanoyl-ACP + H+ + Malonyl-[acyl-carrier protein] => 14-methyl-3-oxo-pentadecanoyl-ACP + acyl carrier protein + CO2 in the cytoplasm. 12-methyl-tridecanoyl-ACPmalonyl-[acyl-carrier-protein] C-acyltransferase (decarboxylating) (EC 2.3.1.41), encoded by unknown gene and LALCM10_RS05990.
- 14-methyl-3-oxo-pentadecanoyl-ACP + H+ + NADPH <=> 14-methyl-3-hydroxy-pentadecanoyl-ACP + NADP+ in the cytoplasm. 14-methyl-3-oxo-pentadecanoyl-ACPNADP+ oxidoreductase (EC 1.1.1.100), encoded by LALCM10_RS07350.
- Dodecanoyl-ACP (n-C12:0ACP) + H+ + Malonyl-[acyl-carrier protein] => 3-Oxotetradecanoyl-[acyl-carrier protein] + acyl carrier protein + CO2 in the cytoplasm. 3-oxoacyl-[acyl-carrier-protein] synthase (n-C14:0) (EC 2.3.1.41), encoded by LALCM10_RS05990 and unknown gene.
- 3-Oxotetradecanoyl-[acyl-carrier protein] + H+ + NADPH <=> (R)-3-Hydroxytetradecanoyl-[acyl-carrier protein] + NADP+ in the cytoplasm. 3-oxoacyl-[acyl-carrier-protein] reductase (n-C14:0) (EC 1.1.1.100), encoded by LALCM10_RS07350.
- H+ + Malonyl-[acyl-carrier protein] + Myristoyl-ACP (n-C14:0ACP) => 3-Oxohexadecanoyl-[acyl-carrier protein] + acyl carrier protein + CO2 in the cytoplasm. 3-oxoacyl-[acyl-carrier-protein] synthase (n-C16:0) (EC 2.3.1.41), encoded by unknown gene and LALCM10_RS05990.
- 3-Oxohexadecanoyl-[acyl-carrier protein] + H+ + NADPH <=> R-3-hydroxypalmitoyl-[acyl-carrier protein] + NADP+ in the cytoplasm. 3-oxoacyl-[acyl-carrier-protein] reductase (n-C16:0) (EC 1.1.1.100), encoded by LALCM10_RS07350.
- H+ + Malonyl-[acyl-carrier protein] + Palmitoyl-ACP (n-C16:0ACP) => 3-Oxooctadecanoyl-[acyl-carrier protein] + acyl carrier protein + CO2 in the cytoplasm. 3-oxoacyl-[acyl-carrier-protein] synthase (n-C18:0) (EC 2.3.1.41), encoded by unknown gene and LALCM10_RS05990.
- 3-Oxooctadecanoyl-[acyl-carrier protein] + H+ + NADPH <=> (R)-3-Hydroxyoctadecanoyl-[acyl-carrier protein] + NADP+ in the cytoplasm. 3-oxoacyl-[acyl-carrier-protein] reductase (n-C18:0) (EC 1.1.1.100), encoded by LALCM10_RS07350.
- 2-methylpropionyl-ACP,isobutyryl-ACP + H+ + Malonyl-[acyl-carrier protein] => 4-methyl-3-oxo-pentanoyl-ACP + acyl carrier protein + CO2 in the cytoplasm. 2-methylpropionyl-ACPmalonyl-[acyl-carrier-protein] C-acyltransferase (decarboxylating) (EC 2.3.1.41), encoded by LALCM10_RS05990 and unknown gene.
- 4-methyl-3-oxo-pentanoyl-ACP + H+ + NADPH <=> 4-methyl-3-hydroxy-pentanoyl-ACP + NADP+ in the cytoplasm. 4-methyl-3-oxo-pentanoyl-ACPNADP+ oxidoreductase (EC 1.1.1.100), encoded by LALCM10_RS07350.
- 3-methylbutanoyl-ACP,isovaleryl-ACP + H+ + Malonyl-[acyl-carrier protein] => 5-methyl-3-oxo-hexanoyl-ACP + acyl carrier protein + CO2 in the cytoplasm. 3-methylbutanoyl-ACPmalonyl-[acyl-carrier-protein] C-acyltransferase (decarboxylating) (EC 2.3.1.41), encoded by unknown gene and LALCM10_RS05990.
- 5-methyl-3-oxo-hexanoyl-ACP + H+ + NADPH <=> 5-methyl-3-hydroxy-hexanoyl-ACP + NADP+ in the cytoplasm. 5-methyl-3-oxo-hexanoyl-ACPNADP+ oxidoreductase (EC 1.1.1.100), encoded by LALCM10_RS07350.
- 5-methyl-3-hydroxy-hexanoyl-ACP => 5-methyl-trans-hex-2-enoyl-ACP + H2O in the cytoplasm. 5-methyl-3-hydroxy-hexanoyl-ACP hydro-lyase (EC 4.2.1.59), no gene assigned.
- 5-methyl-trans-hex-2-enoyl-ACP + H+ + NADPH => 5-methyl-hexanoyl-ACP + NADP+ in the cytoplasm. 5mthex2eACP[c][e]:nad[c]P+ oxidoreductase (A-specific) (EC 1.3.1.10), no gene assigned.
- 5-methyl-hexanoyl-ACP + H+ + Malonyl-[acyl-carrier protein] => 7-methyl-3-oxo-octanoyl-ACP + acyl carrier protein + CO2 in the cytoplasm. 5-methyl-hexanoyl-ACPmalonyl-[acyl-carrier-protein] C-acyltransferase (decarboxylating) (EC 2.3.1.41), encoded by unknown gene and LALCM10_RS05990.
- 7-methyl-3-oxo-octanoyl-ACP + H+ + NADPH <=> 7-methyl-3-hydroxy-octanoyl-ACP + NADP+ in the cytoplasm. 7-methyl-3-oxo-octanoyl-ACPNADP+ oxidoreductase (EC 1.1.1.100), encoded by LALCM10_RS07350.
- 7-methyl-3-hydroxy-octanoyl-ACP => 7-methyl-trans-oct-2-enoyl-ACP + H2O in the cytoplasm. 7-methyl-3-hydroxy-octanoyl-ACP hydro-lyase (EC 4.2.1.59), no gene assigned.
- 7-methyl-trans-oct-2-enoyl-ACP + H+ + NADPH => 7-methyl-octanoyl-ACP + NADP+ in the cytoplasm. 7mtoct2eACP[c][e]:nad[c]P+ oxidoreductase (A-specific) (EC 1.3.1.10), no gene assigned.
- 7-methyl-octanoyl-ACP + H+ + Malonyl-[acyl-carrier protein] => 9-methyl-3-oxo-decanoyl-ACP + acyl carrier protein + CO2 in the cytoplasm. 7-methyl-octanoyl-ACPmalonyl-[acyl-carrier-protein] C-acyltransferase (decarboxylating) (EC 2.3.1.41), encoded by unknown gene and LALCM10_RS05990.
- 9-methyl-3-oxo-decanoyl-ACP + H+ + NADPH <=> 9-methyl-3-hydroxy-decanoyl-ACP + NADP+ in the cytoplasm. 9-methyl-3-oxo-decanoyl-ACPNADP+ oxidoreductase (EC 1.1.1.100), encoded by LALCM10_RS07350.
- 9-methyl-3-hydroxy-decanoyl-ACP => 9-methyl-trans-dec-2-enoyl-ACP + H2O in the cytoplasm. 9-methyl-3-hydroxy-decanoyl-ACP hydro-lyase (EC 4.2.1.59), no gene assigned.
- 9-methyl-trans-dec-2-enoyl-ACP + H+ + NADH => 9-methyl-decanoyl-ACP + NAD+ in the cytoplasm. 9-methyl-trans-dec-2-enoyl-ACPNAD+ oxidoreductase (A-specific) (EC 1.3.1.9), no gene assigned.
- 9-methyl-decanoyl-ACP + H+ + Malonyl-[acyl-carrier protein] => 11-methyl-3-oxo-dodecanoyl-ACP + acyl carrier protein + CO2 in the cytoplasm. 9-methyl-decanoyl-ACPmalonyl-[acyl-carrier-protein] C-acyltransferase (decarboxylating) (EC 2.3.1.41), encoded by unknown gene and LALCM10_RS05990.
- 11-methyl-3-oxo-dodecanoyl-ACP + H+ + NADPH <=> 11-methyl-3-hydroxy-dodecanoyl-ACP + NADP+ in the cytoplasm. 11-methyl-3-oxo-dodecanoyl-ACPNADP+ oxidoreductase (EC 1.1.1.100), encoded by LALCM10_RS07350.
- 11-methyl-3-hydroxy-dodecanoyl-ACP => 11-methyl-trans-dodec-2-enoyl-ACP + H2O in the cytoplasm. 11-methyl-3-hydroxy-dodecanoyl-ACP hydro-lyase (EC 4.2.1.59), no gene assigned.
- 11-methyl-trans-dodec-2-enoyl-ACP + H+ + NADH => 11-methyl-dodecanoyl-ACP + NAD+ in the cytoplasm. 11-methyl-trans-dodec-2-enoyl-ACPNAD+ oxidoreductase (A-specific) (EC 1.3.1.9), no gene assigned.
- 11-methyl-dodecanoyl-ACP + H+ + Malonyl-[acyl-carrier protein] => 13-methyl-3-oxo-tetra-decanoyl-ACP + acyl carrier protein + CO2 in the cytoplasm. 11-methyl-dodecanoyl-ACPmalonyl-[acyl-carrier-protein] C-acyltransferase (decarboxylating) (EC 2.3.1.41), encoded by unknown gene and LALCM10_RS05990.
- 13-methyl-3-oxo-tetra-decanoyl-ACP + H+ + NADPH <=> 13-methyl-3-hydroxy-tetra-decanoyl-ACP + NADP+ in the cytoplasm. 13-methyl-3-oxo-tetra-decanoyl-ACPNADP+ oxidoreductase (EC 1.1.1.100), encoded by LALCM10_RS07350.
- 13-methyl-3-hydroxy-tetra-decanoyl-ACP => 13-methyl-trans-tetra-dec-2-enoyl-ACP + H2O in the cytoplasm. 13-methyl-3-hydroxy-tetra-decanoyl-ACP hydro-lyase (EC 4.2.1.59), no gene assigned.
- 13-methyl-trans-tetra-dec-2-enoyl-ACP + H+ + NADH => 13-methyl-tetra-decanoyl-ACP + NAD+ in the cytoplasm. 13-methyl-trans-tetra-dec-2-enoyl-ACPNAD+ oxidoreductase (A-specific) (EC 1.3.1.9), no gene assigned.
- 13-methyl-tetra-decanoyl-ACP + H+ + Malonyl-[acyl-carrier protein] => 15-methyl-3-oxo-hexa-decanoyl-ACP + acyl carrier protein + CO2 in the cytoplasm. 13-methyl-tetra-decanoyl-ACPmalonyl-[acyl-carrier-protein] C-acyltransferase (decarboxylating) (EC 2.3.1.41), encoded by unknown gene and LALCM10_RS05990.
- 15-methyl-3-oxo-hexa-decanoyl-ACP + H+ + NADPH <=> 15-methyl-3-hydroxy-hexa-decanoyl-ACP + NADP+ in the cytoplasm. 15-methyl-3-oxo-hexa-decanoyl-ACPNADP+ oxidoreductase (EC 1.1.1.100), encoded by LALCM10_RS07350.
- 15-methyl-3-hydroxy-hexa-decanoyl-ACP => 15-methyl-trans-hexa-dec-2-enoyl-ACP + H2O in the cytoplasm. 15-methyl-3-hydroxy-hexa-decanoyl-ACP hydro-lyase (EC 4.2.1.59), no gene assigned.
- 15-methyl-trans-hexa-dec-2-enoyl-ACP + H+ + NADPH => 15-methyl-hexa-decanoyl-ACP + NADP+ in the cytoplasm. 15mtpalm2eACP[c][e]:nad[c]P+ oxidoreductase (A-specific) (EC 1.3.1.10), no gene assigned.
- 2-methylbutanoyl-ACP,2-methylbutyryl-ACP + H+ + Malonyl-[acyl-carrier protein] => 4-methyl-3-oxo-hexanoyl-ACP + acyl carrier protein + CO2 in the cytoplasm. 4-methyl-3-oxo-hexanoyl-ACPmalonyl-[acyl-carrier-protein] C-acyltransferase (decarboxylating) (EC 2.3.1.41), encoded by unknown gene and LALCM10_RS05990.
- 4-methyl-3-oxo-hexanoyl-ACP + H+ + NADPH <=> 4-methyl-3-hydroxy-hexanoyl-ACP + NADP+ in the cytoplasm. 4-methyl-3-oxo-hexanoyl-ACPNADP+ oxidoreductase (EC 1.1.1.100), encoded by LALCM10_RS07350.
- 4-methyl-3-hydroxy-hexanoyl-ACP => 4-methyl-trans-hex-2-enoyl-ACP + H2O in the cytoplasm. 4-methyl-3-hydroxy-hexanoyl-ACP hydro-lyase (EC 4.2.1.59), no gene assigned.
- 4-methyl-trans-hex-2-enoyl-ACP + H+ + NADPH => 4-methyl-hexanoyl-ACP + NADP+ in the cytoplasm. 4mthex2eACP[c][e]:nad[c]P+ oxidoreductase (A-specific) (EC 1.3.1.10), no gene assigned.
- 4-methyl-hexanoyl-ACP + H+ + Malonyl-[acyl-carrier protein] => 6-methyl-3-oxo-octanoyl-ACP + acyl carrier protein + CO2 in the cytoplasm. 4-methyl-hexanoyl-ACPmalonyl-[acyl-carrier-protein] C-acyltransferase (decarboxylating) (EC 2.3.1.41), encoded by unknown gene and LALCM10_RS05990.
- 6-methyl-3-oxo-octanoyl-ACP + H+ + NADPH <=> 6-methyl-3-hydroxy-octanoyl-ACP + NADP+ in the cytoplasm. 6-methyl-3-oxo-octanoyl-ACPNADP+ oxidoreductase (EC 1.1.1.100), encoded by LALCM10_RS07350.
- 6-methyl-3-hydroxy-octanoyl-ACP => 6-methyl-trans-oct-2-enoyl-ACP + H2O in the cytoplasm. 6-methyl-3-hydroxy-octanoyl-ACP hydro-lyase (EC 4.2.1.59), no gene assigned.
- 6-methyl-trans-oct-2-enoyl-ACP + H+ + NADH => 6-methyl-octanoyl-ACP + NAD+ in the cytoplasm. 6-methyl-trans-oct-2-enoyl-ACPNAD+ oxidoreductase (A-specific) (EC 1.3.1.9), no gene assigned.
- 6-methyl-octanoyl-ACP + H+ + Malonyl-[acyl-carrier protein] => 8-methyl-3-oxo-decanoyl-ACP + acyl carrier protein + CO2 in the cytoplasm. 6-methyl-octanoyl-ACPmalonyl-[acyl-carrier-protein] C-acyltransferase (decarboxylating) (EC 2.3.1.41), encoded by LALCM10_RS05990 and unknown gene.
- 8-methyl-3-oxo-decanoyl-ACP + H+ + NADPH <=> 8-methyl-3-hydroxy-decanoyl-ACP + NADP+ in the cytoplasm. 8-methyl-3-oxo-decanoyl-ACPNADP+ oxidoreductase (EC 1.1.1.100), encoded by LALCM10_RS07350.
- 8-methyl-3-hydroxy-decanoyl-ACP => 8-methyl-trans-dec-2-enoyl-ACP + H2O in the cytoplasm. 8-methyl-3-hydroxy-decanoyl-ACP hydro-lyase (EC 4.2.1.59), no gene assigned.
- 8-methyl-trans-dec-2-enoyl-ACP + H+ + NADH => 8-methyl-decanoyl-ACP + NAD+ in the cytoplasm. 8-methyl-trans-dec-2-enoyl-ACPNAD+ oxidoreductase (A-specific) (EC 1.3.1.9), no gene assigned.
- 8-methyl-decanoyl-ACP + H+ + Malonyl-[acyl-carrier protein] => 10-methyl-3-oxo-dodecanoyl-ACP + acyl carrier protein + CO2 in the cytoplasm. 8-methyl-decanoyl-ACPmalonyl-[acyl-carrier-protein] C-acyltransferase (decarboxylating) (EC 2.3.1.41), encoded by unknown gene and LALCM10_RS05990.
- 10-methyl-3-oxo-dodecanoyl-ACP + H+ + NADPH <=> 10-methyl-3-hydroxy-dodecanoyl-ACP + NADP+ in the cytoplasm. 10-methyl-3-oxo-dodecanoyl-ACPNADP+ oxidoreductase (EC 1.1.1.100), encoded by LALCM10_RS07350.
- 10-methyl-3-hydroxy-dodecanoyl-ACP => 10-methyl-trans-dodec-2-enoyl-ACP + H2O in the cytoplasm. 10-methyl-3-hydroxy-dodecanoyl-ACP hydro-lyase (EC 4.2.1.59), no gene assigned.
- 10-methyl-trans-dodec-2-enoyl-ACP + H+ + NADPH => 10-methyl-dodecanoyl-ACP + NADP+ in the cytoplasm. 10mtddec2eACP[c][e]:nad[c]P+ oxidoreductase (A-specific) (EC 1.3.1.10), no gene assigned.
- 10-methyl-dodecanoyl-ACP + H+ + Malonyl-[acyl-carrier protein] => 12-methyl-3-oxo-tetra-decanoyl-ACP + acyl carrier protein + CO2 in the cytoplasm. 10-methyl-dodecanoyl-ACPmalonyl-[acyl-carrier-protein] C-acyltransferase (decarboxylating) (EC 2.3.1.41), encoded by unknown gene and LALCM10_RS05990.
- 12-methyl-3-oxo-tetra-decanoyl-ACP + H+ + NADPH <=> 12-methyl-3-hydroxy-tetra-decanoyl-ACP + NADP+ in the cytoplasm. 12-methyl-3-oxo-tetra-decanoyl-ACPNADP+ oxidoreductase (EC 1.1.1.100), encoded by LALCM10_RS07350.
- 12-methyl-3-hydroxy-tetra-decanoyl-ACP => 12-methyl-trans-tetra-dec-2-enoyl-ACP + H2O in the cytoplasm. 12-methyl-3-hydroxy-tetra-decanoyl-ACP hydro-lyase (EC 4.2.1.59), no gene assigned.
- 12-methyl-trans-tetra-dec-2-enoyl-ACP + H+ + NADH => 12-methyl-tetra-decanoyl-ACP + NAD+ in the cytoplasm. 12-methyl-trans-tetra-dec-2-enoyl-ACPNAD+ oxidoreductase (A-specific) (EC 1.3.1.9), no gene assigned.
- 12-methyl-tetra-decanoyl-ACP + H+ + Malonyl-[acyl-carrier protein] => 14-methyl-3-oxo-hexa-decanoyl-ACP + acyl carrier protein + CO2 in the cytoplasm. 12-methyl-tetra-decanoyl-ACPmalonyl-[acyl-carrier-protein] C-acyltransferase (decarboxylating) (EC 2.3.1.41), encoded by LALCM10_RS05990 and unknown gene.
- 14-methyl-3-oxo-hexa-decanoyl-ACP + H+ + NADPH <=> 14-methyl-3-hydroxy-hexa-decanoyl-ACP + NADP+ in the cytoplasm. 14-methyl-3-oxo-hexa-decanoyl-ACPNADP+ oxidoreductase (EC 1.1.1.100), encoded by LALCM10_RS07350.
- 14-methyl-3-hydroxy-hexa-decanoyl-ACP => 14-methyl-trans-hexa-dec-2-enoyl-ACP + H2O in the cytoplasm. 14-methyl-3-hydroxy-hexa-decanoyl-ACP hydro-lyase (EC 4.2.1.59), no gene assigned.
- 14-methyl-trans-hexa-dec-2-enoyl-ACP + H+ + NADPH => 14-methyl-hexa-decanoyl-ACP + NADP+ in the cytoplasm. 14mtpalm2eACP[c][e]:nad[c]P+ oxidoreductase (A-specific) (EC 1.3.1.10), no gene assigned.
- 4-methyl-pentanoyl-ACP + H+ + Malonyl-[acyl-carrier protein] => 6-methyl-3-oxo-heptanoyl-ACP + acyl carrier protein + CO2 in the cytoplasm. 4-methyl-pentanoyl-ACPmalonyl-[acyl-carrier-protein] C-acyltransferase (decarboxylating) (EC 2.3.1.41), encoded by unknown gene and LALCM10_RS05990.
- 6-methyl-3-oxo-heptanoyl-ACP + H+ + NADPH <=> 6-methyl-3-hydroxy-heptanoyl-ACP + NADP+ in the cytoplasm. 6-methyl-3-oxo-heptanoyl-ACPNADP+ oxidoreductase (EC 1.1.1.100), encoded by LALCM10_RS07350.
- Butyryl-ACP (n-C4:0ACP) + H+ + Malonyl-[acyl-carrier protein] => 3-Oxohexanoyl-[acyl-carrier protein] + acyl carrier protein + CO2 in the cytoplasm. 3-oxoacyl-[acyl-carrier-protein] synthase (n-C6:0) (EC 2.3.1.41), encoded by LALCM10_RS05990 and unknown gene.
- 3-Oxohexanoyl-[acyl-carrier protein] + H+ + NADPH <=> (R)-3-Hydroxyhexanoyl-[acyl-carrier protein] + NADP+ in the cytoplasm. 3-oxoacyl-[acyl-carrier-protein] reductase (n-C6:0) (EC 1.1.1.100), encoded by LALCM10_RS07350.
- 6-methyl-heptanoyl-ACP + H+ + Malonyl-[acyl-carrier protein] => 8-methyl-3-oxo-nonanoyl-ACP + acyl carrier protein + CO2 in the cytoplasm. 6-methyl-heptanoyl-ACPmalonyl-[acyl-carrier-protein] C-acyltransferase (decarboxylating) (EC 2.3.1.41), encoded by unknown gene and LALCM10_RS05990.
- 8-methyl-3-oxo-nonanoyl-ACP + H+ + NADPH <=> 8-methyl-3-hydroxy-nonanoyl-ACP + NADP+ in the cytoplasm. 8-methyl-3-oxo-nonanoyl-ACPNADP+ oxidoreductase (EC 1.1.1.100), encoded by LALCM10_RS07350.
- H+ + Hexanoyl-ACP (n-C6:0ACP) + Malonyl-[acyl-carrier protein] => 3-Oxooctanoyl-[acyl-carrier protein] + acyl carrier protein + CO2 in the cytoplasm. 3-oxoacyl-[acyl-carrier-protein] synthase (n-C8:0) (EC 2.3.1.41), encoded by unknown gene and LALCM10_RS05990.
- 3-Oxooctanoyl-[acyl-carrier protein] + H+ + NADPH <=> (R)-3-Hydroxyoctanoyl-[acyl-carrier protein] + NADP+ in the cytoplasm. 3-oxoacyl-[acyl-carrier-protein] reductase (n-C8:0) (EC 1.1.1.100), encoded by LALCM10_RS07350.
- 8-methyl-nonanoyl-ACP + H+ + Malonyl-[acyl-carrier protein] => 10-methyl-3-oxo-undecanoyl-ACP + acyl carrier protein + CO2 in the cytoplasm. 8-methyl-nonanoyl-ACPmalonyl-[acyl-carrier-protein] C-acyltransferase (decarboxylating) (EC 2.3.1.41), encoded by LALCM10_RS05990 and unknown gene.
- 10-methyl-3-oxo-undecanoyl-ACP + H+ + NADPH <=> 10-methyl-3-hydroxy-undecanoyl-ACP + NADP+ in the cytoplasm. 10-methyl-3-oxo-undecanoyl-ACPNADP+ oxidoreductase (EC 1.1.1.100), encoded by LALCM10_RS07350.
- Acetyl-ACP + H+ + Malonyl-[acyl-carrier protein] => acyl carrier protein + Acetoacetyl-ACP + CO2 in the cytoplasm. beta-ketoacyl-ACP synthase (EC 2.3.1.41), encoded by LALCM10_RS05990 and unknown gene.
- Acetoacetyl-ACP + H+ + NADPH <=> (3R)-3-Hydroxyacyl-[acyl-carrier protein] + NADP+ in the cytoplasm. 3-oxoacyl-[acyl-carrier-protein] reductase (n-C4:0) (EC 1.1.1.100), encoded by LALCM10_RS07350.